Pathway: losartan pharmacodynamics pathway
Species: Pan paniscus
Database: Rat Genome Database Pathway Ontology annotations
Description: The pathway of losartan-target interaction and of the biochemical or physiological responses to drug. Losartan is an angiotensin II receptor type 1 antagonist used in the treatment of hypertension and heart failure. Genetic variations can cause differences in the response of the organism to the drug.
Identifier: PW:0001464
Parent terms: is a losartan drug pathway
Evidence codes: ISO sequence orthology

Genes annotated directly (4):
- REN (renin): ISO from SMPDB
- AGT (angiotensinogen): ISO from SMPDB
- ACE (angiotensin I converting enzyme): ISO from SMPDB
- AGTR1 (angiotensin II receptor type 1): ISO from SMPDB; ISO PMID:23487168
